A KEGG organism pathway
Organism: Pseudoduganella armeniaca (Prokaryotes > Bacteria > Betaproteobacteria > Pseudoduganella)
The steps and any description are KEGG's general ones. This genome's genes are matched to them by orthology.

Reactions
- Digalactosylceramide => Galactosylceramide. Digalactosylceramide + H2O <=> Galactosylceramide + D-Galactose (R04019, EC 3.2.1.22). Catalysed by alpha-galactosidase: C9I28_20645.
- alpha-D-Galactosyl-(1->4)-beta-D-galactosyl-(1->4)-beta-D-glucosyl-(1<->1)-ceramide => Lactosylceramide. alpha-D-Galactosyl-(1->4)-beta-D-galactosyl-(1->4)-beta-D-glucosyl-(1<->1)-ceramide + H2O <=> D-Galactose + Lactosylceramide (R03618, EC 3.2.1.22). Catalysed by alpha-galactosidase: C9I28_20645.

The pathway described above: Sphingolipid metabolism - Pseudoduganella armeniaca
KEGG pathway masz00600
Class: Metabolism > Lipid metabolism
